LPS lipid A biosynthesis in Aquipseudomonas campi

Class: Bacterial outer membrane biogenesis. Proteins placed by automatic annotation (unreviewed entries).

Member: glucosamine-1-phosphate N-acetyltransferase (EC 2.3.1.157); UDP-N-acetylglucosamine diphosphorylase (EC 2.7.7.23). Genes: glmU (HNE05_18010, A0A6M8FMK5)
  alpha-D-glucosamine 1-phosphate + acetyl-CoA = N-acetyl-alpha-D-glucosamine 1-phosphate + CoA + H(+) [RHEA:13725]
  N-acetyl-alpha-D-glucosamine 1-phosphate + UTP + H(+) = UDP-N-acetyl-alpha-D-glucosamine + diphosphate [RHEA:13509]
Member: UDP-3-O-(3-hydroxymyristoyl)glucosamine N-acyltransferase (EC 2.3.1.191). Genes: lpxD (HNE05_03285, A0A6M8F9V1)
  a UDP-3-O-[(3R)-3-hydroxyacyl]-alpha-D-glucosamine + a (3R)-hydroxyacyl-[ACP] = a UDP-2-N,3-O-bis[(3R)-3-hydroxyacyl]-alpha-D-glucosamine + holo-[ACP] + H(+) [RHEA:53836]
Member: lipid-A-disaccharide synthase (EC 2.4.1.182). Genes: lpxB (HNE05_03300, A0A6M8F874)
  a lipid X + a UDP-2-N,3-O-bis[(3R)-3-hydroxyacyl]-alpha-D-glucosamine = a lipid A disaccharide + UDP + H(+) [RHEA:67828]
